One subsystem of EMBL GEMs Meiothermus cerbereus DSM 11376, a genome-scale metabolic model of Meiothermus cerbereus DSM 11376: 5 reactions and 7 genes.
The model file names no subsystems; reactions are grouped by the subsystem or pathway that their identifiers have in BiGG, VMH, KEGG or MetaCyc, so a group may be only a fragment of its pathway.

reaction | equation | compartment | EC | gene rule | PMID
Glycolate oxidase | Glycolate + O2 -> Glyoxylate + Hydrogen peroxide | cytosol | 1.1.3.15 | WP_027876471.1 or (WP_027876471.1 and WP_027877259.1 and WP_027877261.1) | -
Glyoxylate oxidase | Glyoxylate + H2O + NAD+ -> 2 H+ + NADH + Oxalate | cytosol | - | WP_027875959.1 | -
Glyoxylate dehydrogenase | Glyoxylate + H2O + O2 -> H+ + Hydrogen peroxide + Oxalate | cytosol | 1.2.3.5 | WP_027876832.1 | -
Serine-glyoxilate aminotransferase | Glyoxylate + L-Serine <-> Glycine + Hydroxypyruvate | cytosol | 2.6.1.45 | WP_027876377.1 | -
Glycine oxidase | Glycine + H2O + O2 -> Glyoxylate + Hydrogen peroxide + Ammonium | cytosol | 1.4.3.19, 1.4.3.3 | WP_027877438.1 | -

Genes: WP_027875959.1, WP_027876832.1, WP_027876471.1, WP_027877259.1, WP_027877261.1, WP_027877438.1, WP_027876377.1

Subsystem: Glyoxylate and dicarboxylate metabolism